Tyrosine metabolism - Bradyrhizobium pachyrhizi
KEGG pathway bpah00350
Organism: Bradyrhizobium pachyrhizi (Prokaryotes > Bacteria > Alphaproteobacteria > Bradyrhizobium)
Derived from the reference map by orthology, which does not show that the pathway is active here.
Class: Metabolism > Amino acid metabolism

## Tyrosine degradation, tyrosine => homogentisate (module M00044, partly present)
1) L-Tyrosine <=> 3-(4-Hydroxyphenyl)pyruvate. L-Tyrosine + 2-Oxoglutarate <=> 3-(4-Hydroxyphenyl)pyruvate + L-Glutamate (R00734, EC 2.6.1.1, 2.6.1.9). Catalysed by aspartate aminotransferase: QA639_36385, QA639_05320; histidinol-phosphate aminotransferase: hisC (QA639_34080), hisC (QA639_05520), hisC (QA639_08770).
2) 3-(4-Hydroxyphenyl)pyruvate => Homogentisate. 3-(4-Hydroxyphenyl)pyruvate + Oxygen <=> Homogentisate + CO2 (R02521, EC 1.13.11.27). Catalysed by 4-hydroxyphenylpyruvate dioxygenase: hppD (QA639_02635).
3) Homogentisate => 4-Maleylacetoacetate. Homogentisate + Oxygen <=> 4-Maleylacetoacetate (R02519, EC 1.13.11.5). Catalysed by homogentisate 1,2-dioxygenase: hmgA (QA639_02615).
4) 4-Maleylacetoacetate <=> 4-Fumarylacetoacetate (R03181, EC 5.2.1.2). Catalysed by maleylacetoacetate isomerase: maiA (QA639_38705), maiA (QA639_40165).
5) 4-Fumarylacetoacetate => Acetoacetate + Fumarate. Acetoacetate + Fumarate <=> 4-Fumarylacetoacetate + H2O (R01364, EC 3.7.1.2). Catalysed by fumarylacetoacetase: fahA (QA639_02620).

## Further reactions
2-Hydroxy-5-carboxymethylmuconate semialdehyde <=> 5-Carboxymethyl-2-hydroxymuconate. 2-Hydroxy-5-carboxymethylmuconate semialdehyde + NAD+ + H2O <=> 5-Carboxymethyl-2-hydroxymuconate + NADH + H+ (R04418, EC 1.2.1.60). Catalysed by 5-carboxymethyl-2-hydroxymuconic-semialdehyde dehydrogenase: hpaE (QA639_15330).
5-Carboxymethyl-2-hydroxymuconate <=> 5-Carboxy-2-oxohept-3-enedioate (R04379, EC 5.3.3.10). Catalysed by 5-carboxymethyl-2-hydroxymuconate isomerase: QA639_15335.
Tyramine => 4-Hydroxyphenylacetaldehyde. Tyramine + H2O + Oxygen <=> 4-Hydroxyphenylacetaldehyde + Ammonia + Hydrogen peroxide (R02382, EC 1.4.3.21, 1.4.3.4). Catalysed by monoamine oxidase: QA639_01565, QA639_11990; primary-amine oxidase: QA639_17270.
2,5-Dihydroxybenzoate => Maleylpyruvate. 2,5-Dihydroxybenzoate + Oxygen <=> Maleylpyruvate (R02656, EC 1.13.11.4). Catalysed by gentisate 1,2-dioxygenase: gtdA (QA639_40170).
3-Fumarylpyruvate => Pyruvate + Fumarate. 3-Fumarylpyruvate + H2O <=> Fumarate + Pyruvate (R01085, EC 3.7.1.20). Catalysed by fumarylpyruvate hydrolase: QA639_29230, QA639_22170.
4-Hydroxyphenylacetate => 3,4-Dihydroxyphenylacetate. 4-Hydroxyphenylacetate + Oxygen + NADH + H+ <=> 3,4-Dihydroxyphenylacetate + NAD+ + H2O (R02698, EC 1.14.14.9). Catalysed by 4-hydroxyphenylacetate 3-monooxygenase: QA639_18065.
2-Hydroxyhepta-2,4-dienedioate => 2,4-Dihydroxyhept-2-enedioate. 2-Hydroxyhepta-2,4-dienedioate + H2O <=> 2,4-Dihydroxyhept-2-enedioate (R06897, EC 4.2.1.-). Catalysed by 2-oxo-hept-3-ene-1,7-dioate hydratase: hpaH (QA639_15340).
2,4-Dihydroxyhept-2-enedioate => Succinate semialdehyde. Succinate semialdehyde + Pyruvate <=> 2,4-Dihydroxyhept-2-enedioate (R01647, EC 4.1.2.52). Catalysed by 4-hydroxy-2-oxoheptanedioate aldolase: QA639_27780, QA639_15385.
Succinate semialdehyde => Succinate. Succinate semialdehyde + NAD+ + H2O <=> Succinate + NADH + H+ (R00713, EC 1.2.1.16). Catalysed by succinate-semialdehyde dehydrogenase / glutarate-semialdehyde dehydrogenase: QA639_00110, QA639_13050.
Succinate semialdehyde => Succinate. Succinate semialdehyde + NADP+ + H2O <=> Succinate + NADPH + H+ (R00714, EC 1.2.1.16, 1.2.1.79). Catalysed by succinate-semialdehyde dehydrogenase / glutarate-semialdehyde dehydrogenase: QA639_00110, QA639_13050.
2-Oxohept-3-enedioate => 2,4-Dihydroxyhept-2-enedioate. 2-Oxohept-3-enedioate + H2O <=> 2,4-Dihydroxyhept-2-enedioate (R04132, EC 4.2.1.-). Catalysed by 2-oxo-hept-3-ene-1,7-dioate hydratase: hpaH.
Dopamine => 3,4-Dihydroxyphenylacetaldehyde. Dopamine + H2O + Oxygen <=> 3,4-Dihydroxyphenylacetaldehyde + Ammonia + Hydrogen peroxide (R04300, EC 1.4.3.21, 1.4.3.4). Catalysed by monoamine oxidase: QA639_01565, QA639_11990; primary-amine oxidase: QA639_17270.
3-Methoxytyramine => 3-Methoxy-4-hydroxyphenylacetaldehyde. 3-Methoxytyramine + H2O + Oxygen <=> 3-Methoxy-4-hydroxyphenylacetaldehyde + Hydrogen peroxide + Ammonia (R04890, EC 1.4.3.4). Catalysed by monoamine oxidase: QA639_01565, QA639_11990.
L-Noradrenaline => 3,4-Dihydroxymandelaldehyde. L-Noradrenaline + H2O + Oxygen <=> 3,4-Dihydroxymandelaldehyde + Ammonia + Hydrogen peroxide (R02532, EC 1.4.3.4). Catalysed by monoamine oxidase: QA639_01565, QA639_11990.
L-Normetanephrine => 3-Methoxy-4-hydroxyphenylglycolaldehyde. L-Normetanephrine + H2O + Oxygen <=> 3-Methoxy-4-hydroxyphenylglycolaldehyde + Ammonia + Hydrogen peroxide (R04893, EC 1.4.3.4). Catalysed by monoamine oxidase: QA639_01565, QA639_11990.
L-Adrenaline => 3,4-Dihydroxymandelaldehyde. L-Adrenaline + H2O + Oxygen <=> 3,4-Dihydroxymandelaldehyde + Methylamine + Hydrogen peroxide (R02919, EC 1.4.3.4). Catalysed by monoamine oxidase: QA639_01565, QA639_11990.
L-Metanephrine => 3-Methoxy-4-hydroxyphenylglycolaldehyde. L-Metanephrine + H2O + Oxygen <=> 3-Methoxy-4-hydroxyphenylglycolaldehyde + Hydrogen peroxide + Methylamine (R04894, EC 1.4.3.4). Catalysed by monoamine oxidase: QA639_01565, QA639_11990.
3-Hydroxyphenylacetate => 3,4-Dihydroxyphenylacetate. 3-Hydroxyphenylacetate + Oxygen + NADH + H+ <=> 3,4-Dihydroxyphenylacetate + NAD+ + H2O (R03299, EC 1.14.14.9). Catalysed by 4-hydroxyphenylacetate 3-monooxygenase: QA639_18065.
(R)-3-(4-Hydroxyphenyl)lactate <=> 3-(4-Hydroxyphenyl)pyruvate. (R)-3-(4-Hydroxyphenyl)lactate + NAD+ <=> 3-(4-Hydroxyphenyl)pyruvate + NADH + H+ (R03337, EC 1.1.1.237). Catalysed by hydroxycarboxylate dehydrogenase B: QA639_15380.
(R)-3-(4-Hydroxyphenyl)lactate <=> 3-(4-Hydroxyphenyl)pyruvate. (R)-3-(4-Hydroxyphenyl)lactate + NADP+ <=> 3-(4-Hydroxyphenyl)pyruvate + NADPH + H+ (R03339, EC 1.1.1.237). Catalysed by hydroxycarboxylate dehydrogenase B: QA639_15380.
3,4-Dihydroxyphenylethyleneglycol <=> 3,4-Dihydroxymandelaldehyde. 3,4-Dihydroxyphenylethyleneglycol + NAD+ <=> 3,4-Dihydroxymandelaldehyde + NADH + H+ (R04880, EC 1.1.1.1). Catalysed by alcohol dehydrogenase: QA639_01940, QA639_14480; S-(hydroxymethyl)glutathione dehydrogenase / alcohol dehydrogenase: QA639_30325, QA639_39640, QA639_16590; alcohol dehydrogenase, propanol-preferring: QA639_37240, QA639_19660.

## Compounds on the reference map, across all species
Pyruvate; Succinate; L-Tyrosine; Fumarate; Phenol; Acetoacetate; Succinate semialdehyde; 3,4-Dihydroxy-L-phenylalanine; Tyramine; Hydroquinone; Homogentisate; L-Noradrenaline; 2,5-Dihydroxybenzoate; 4-Hydroxyphenylacetate; L-Adrenaline; 4-Coumarate; Dopaquinone; 4-Maleylacetoacetate; 3,5-Diiodo-L-tyrosine; 4-Fumarylacetoacetate; 3,4-Dihydroxyphenylacetate; 3-(4-Hydroxyphenyl)pyruvate; Maleic acid; L-Dopachrome; Thyroxine; Rosmarinate; Maleylpyruvate; N-Methyltyramine; Triiodothyronine; 3-Fumarylpyruvate; 3-Iodo-L-tyrosine; 2-Oxohept-3-enedioate; 4-Chlorophenylacetate; Dopamine; 4-Hydroxyphenylacetaldehyde; (R)-3-(4-Hydroxyphenyl)lactate; 3,4-Dihydroxyphenylacetaldehyde; 3-(3,4-Dihydroxyphenyl)pyruvate; 5-Carboxy-2-oxohept-3-enedioate; 5,6-Dihydroxyindole-2-carboxylate; 5-Carboxymethyl-2-hydroxymuconate; 3-Amino-3-(4-hydroxyphenyl)propanoate; 2-Hydroxy-5-carboxymethylmuconate semialdehyde; 4-(L-Alanin-3-yl)-2-hydroxy-cis,cis-muconate 6-semialdehyde; 5-(L-Alanin-3-yl)-2-hydroxy-cis,cis-muconate 6-semialdehyde; 4-Hydroxyphenylacetyl-CoA; 2-Hydroxy-3-(4-hydroxyphenyl)propenoate; 3,4-Dihydroxyphenylethyleneglycol; 3,4-Dihydroxymandelaldehyde; 5,6-Dihydroxyindole; Indole-5,6-quinone; 3,4-Dihydroxymandelate; 3-Methoxy-4-hydroxyphenylacetaldehyde; Homovanillate; 3-Methoxy-4-hydroxyphenylglycolaldehyde; 3-Methoxy-4-hydroxymandelate; Gentisate aldehyde; 3-Methoxytyramine; L-Metanephrine; L-Normetanephrine; 3-Hydroxyphenylacetate; 3-Methoxy-4-hydroxyphenylethyleneglycol; 4-Hydroxyphenylacetylglutamic acid; p-Hydroxyphenylacetylglycine; 2-Hydroxyhepta-2,4-dienedioate; 2-Carboxy-2,3-dihydro-5,6-dihydroxyindole; 4-Hydroxyphenylethanol; Salidroside; Stizolobate; Stizolobinate; Hordenine; 2,4-Dihydroxyhept-2-enedioate; 3,4-Dihydroxyphenylpropanoate; Cysteinyldopa; Phaeomelanin; Eumelanin; 5,6-Indolequinone-2-carboxylic acid; (R)-3-(3,4-Dihydroxyphenyl)lactate

## Related pathways
Citrate cycle (TCA cycle); Phenylalanine metabolism; Phenylalanine, tyrosine and tryptophan biosynthesis; Pyruvate metabolism; Butanoate metabolism
